Carbohydrate metabolism

Organism: Camelina sativa
Source: Plant Reactome R-CST-2883407; GO: carbohydrate metabolic process (GO:0005975)

Inferred computationally, by protein orthology, from the curated rice pathway; names of forms and residue numbers follow that pathway's proteins.

Parent pathway: Metabolism and regulation
Child pathways:
- CMP-KDO biosynthesis II (from D-arabinose 5-phosphate)
- Cytosolic glycolysis
- Plastid glycolysis
- Calvin cycle
- Dolichyl-diphosphooligosaccharide biosynthesis
- Stachyose biosynthesis
- Cellulose biosynthesis
- Starch biosynthesis
- Sucrose biosynthesis
- GDP-D-rhamnose biosynthesis
- GDP-L-fucose biosynthesis I (from GDP-D-mannose)
- GDP-mannose metabolism
- Peptidoglycan biosynthesis I
- UDP-D-glucuronate biosynthesis (from myo-inositol)
- UDP-D-xylose biosynthesis
- UDP-L-arabinose biosynthesis and transport
- UDP-D-apiose biosynthesis
- Fructan biosynthesis
- Galactose degradation II
- Glycerol degradation I
- Mannose degradation
- Trehalose biosynthesis I
- Trehalose degradation II
- Xylan biosynthesis
- Xyloglucan biosynthesis
- Xylogalacturonan biosynthesis
- Xylose degradation

Members (sub-pathways included) (552): Csa01g001320, Csa01g001550, Csa01g001740, Csa01g001750, Csa01g001760, Csa01g004900, Csa01g008690, Csa01g009510, Csa01g009580, Csa01g013920, Csa01g023510, Csa01g029590, Csa02g001140, Csa02g024660, Csa02g026690, Csa02g043280, Csa02g044710, Csa02g044730, Csa02g062170, Csa02g064980, Csa03g002790, Csa03g004400, Csa03g006230, Csa03g011660, Csa03g017800, Csa03g017810, Csa03g020060, Csa03g021710, Csa03g022090, Csa03g028980, Csa03g036970, Csa03g051540, Csa04g002240, Csa04g002250, Csa04g002260, Csa04g002280, Csa04g002300, Csa04g002320, Csa04g002340, Csa04g008710, Csa04g012200, Csa04g040350, Csa04g049280, Csa04g049890, Csa04g049960, Csa04g063240, Csa05g017660, Csa05g023440, Csa05g059370, Csa05g079910, Csa05g083350, Csa05g092570, Csa06g001070, Csa06g001210, Csa06g003170, Csa06g006340, Csa06g012660, Csa06g013090, Csa06g015180, Csa06g028770, Csa06g044110, Csa06g051690, Csa06g052280, Csa07g004150, Csa07g008430, Csa07g032360, Csa07g037690, Csa07g040440, Csa07g052980, Csa07g056540, Csa07g056570, Csa07g057580, Csa07g058580, Csa07g063950, Csa07g063960, Csa08g001100, Csa08g006880, Csa08g008680, Csa08g014120, Csa08g023050, Csa08g059290, Csa08g060810, Csa09g001120, Csa09g028380, Csa09g048390, Csa09g050630, Csa09g059450, Csa09g062750, Csa09g062760, Csa09g072020, Csa09g072130, Csa09g078950, Csa09g091730, Csa09g092680, Csa09g097270, Csa09g097280, Csa09g098130, Csa09g098500, Csa10g016330, Csa10g016650, Csa10g044480, Csa10g045520, Csa11g003850, Csa11g010870, Csa11g010880, Csa11g013080, Csa11g017810, Csa11g020930, Csa11g030310, Csa11g044530, Csa11g050910, Csa11g053300, Csa11g070160, Csa11g070690, Csa11g072300, Csa11g083410, Csa12g003690, Csa12g013630, Csa12g016840, Csa12g025430, Csa12g043020, Csa12g069280, Csa12g074560, Csa12g084210, Csa13g003880, Csa13g007150, Csa13g013880, Csa13g013890, Csa13g018300, Csa13g018460, Csa13g019300, Csa13g023220, Csa13g031300, Csa13g047240, Csa14g002790, Csa14g004380, Csa14g014520, Csa14g015750, Csa14g015910, Csa14g017060, Csa14g017580, Csa14g022230, Csa14g023540, Csa14g030460, Csa14g030990, Csa14g035230, Csa14g041970, Csa14g048630, Csa14g058790, Csa14g059680, Csa14g063320, Csa15g004980, Csa15g009380, Csa15g012850, Csa15g014460, Csa15g047120, Csa16g004140, Csa16g008210, Csa16g016290, Csa16g026830, Csa16g026850, Csa16g031890, Csa16g032310, Csa16g036000, Csa16g038340, Csa16g042960, Csa16g047140, Csa16g047170, Csa16g048140, Csa16g049110, Csa16g055360, Csa16g055370, Csa16g056070, Csa17g008170, Csa17g017180, Csa17g017200, Csa17g019460, Csa17g019490, Csa17g023670, Csa17g030300, Csa17g054310, Csa17g074270, Csa18g011230, Csa18g026090, Csa18g032580, Csa19g002640, Csa19g006320, Csa19g011400, Csa19g012190, Csa19g012260, Csa19g014600, Csa19g015380, Csa19g017010, Csa19g027830, Csa19g046510, Csa19g058390, Csa20g003790, Csa20g006420, Csa20g016510, Csa20g016520, Csa20g021340, Csa20g021980, Csa20g024380, Csa20g025570, Csa20g034580, Csa20g071660, Csa20g071670, GAPC2, LOC104700646, LOC104700718, LOC104701306, LOC104701423, LOC104701669, LOC104701718, LOC104701766, LOC104701822, LOC104702036, LOC104702164, LOC104702483, LOC104702660, LOC104702704, LOC104703397, LOC104703600, LOC104703616, LOC104703778, LOC104703938, LOC104703947, LOC104703990, LOC104704080, LOC104704563, LOC104705266, LOC104705270, LOC104705376, LOC104705377, LOC104705384, LOC104705721, LOC104705825, LOC104705848, LOC104706034, LOC104706243, LOC104706429, LOC104706501, LOC104706736, LOC104707219, LOC104707309, LOC104707384, LOC104707872, LOC104708324, LOC104708683, LOC104708743, LOC104708758, LOC104710235, LOC104710236, LOC104710464, LOC104711100, LOC104711573, LOC104711656, LOC104711852, LOC104711983, LOC104712176, LOC104712223, LOC104712390, LOC104712427, LOC104712572, LOC104712676, LOC104712793, LOC104712934, LOC104712951, LOC104713078, LOC104713560, LOC104713610, LOC104713734, LOC104713932, LOC104713942, LOC104714014, LOC104714244, LOC104714251, LOC104714332, LOC104714510, LOC104714670, LOC104714809, LOC104716200, LOC104716352, LOC104716825, LOC104716828, LOC104716939, LOC104716941, LOC104717153, LOC104717591, LOC104717813, LOC104717894, LOC104718267, LOC104718443, LOC104718505, LOC104718772, LOC104719221, LOC104719340, LOC104719417, LOC104719509, LOC104719510, LOC104719758, LOC104720835, LOC104721483, LOC104721487, LOC104721593, LOC104721806, LOC104722298, LOC104722329, LOC104722330, LOC104722523, LOC104722595, LOC104722988, LOC104723182, LOC104723431, LOC104724092, LOC104724995, LOC104725032, LOC104725314, LOC104725461, LOC104725656, LOC104725768, LOC104726003, LOC104726212, LOC104726325, LOC104726726, LOC104727069, LOC104727411, LOC104727645, LOC104728011, LOC104728991, LOC104729128, LOC104729229, LOC104729924, LOC104729927, LOC104730032, LOC104730272, LOC104730750, LOC104730781, LOC104730990, LOC104731058, LOC104731073, LOC104731485, LOC104731846, LOC104732022, LOC104732789, LOC104732920, LOC104733000, LOC104733461, LOC104733572, LOC104734388, LOC104734447, LOC104734587, LOC104734794, LOC104735135, LOC104735465, LOC104735984, LOC104736104, LOC104736154, LOC104736224, LOC104736448, LOC104737088, LOC104737553, LOC104737765, LOC104737766, LOC104737820, LOC104738789, LOC104739022, LOC104739404, LOC104739804, LOC104739876, LOC104739996, LOC104740071, LOC104740320, LOC104740568, LOC104741196, LOC104741366, LOC104741669, LOC104741860, LOC104742417, LOC104744244, LOC104744269, LOC104744289, LOC104744335, LOC104744588, LOC104744827, LOC104745047, LOC104745335, LOC104745499, LOC104746007, LOC104746409, LOC104746448, LOC104747366, LOC104747368, LOC104747718, LOC104747828, LOC104747914, LOC104750921, LOC104750956, LOC104751189, LOC104751307, LOC104751815, LOC104751929, LOC104752392, LOC104752474, LOC104752681, LOC104752699, LOC104752836, LOC104753037, LOC104753116, LOC104754372, LOC104754453, LOC104755000, LOC104755091, LOC104755412, LOC104755424, LOC104755489, LOC104755625, LOC104755702, LOC104755750, LOC104755952, LOC104756161, LOC104756211, LOC104756750, LOC104756886, LOC104757088, LOC104757097, LOC104757410, LOC104757446, LOC104757575, LOC104757901, LOC104758355, LOC104758452, LOC104758635, LOC104760459, LOC104760462, LOC104760545, LOC104760811, LOC104760944, LOC104761144, LOC104761184, LOC104761268, LOC104761726, LOC104761835, LOC104761850, LOC104762252, LOC104762595, LOC104762946, LOC104763727, LOC104763781, LOC104763843, LOC104763873, LOC104764109, LOC104764353, LOC104764744, LOC104765922, LOC104766304, LOC104766716, LOC104766794, LOC104766857, LOC104768547, LOC104768563, LOC104768627, LOC104768710, LOC104768777, LOC104768983, LOC104769328, LOC104769340, LOC104769684, LOC104769810, LOC104770279, LOC104770334, LOC104770408, LOC104770411, LOC104770449, LOC104770460, LOC104770818, LOC104770878, LOC104771019, LOC104771169, LOC104771403, LOC104771560, LOC104771616, LOC104771765, LOC104771836, LOC104771988, LOC104773301, LOC104775987, LOC104776445, LOC104776507, LOC104776610, LOC104776812, LOC104776818, LOC104777093, LOC104777237, LOC104777631, LOC104778051, LOC104778231, LOC104779275, LOC104779645, LOC104780177, LOC104780453, LOC104780953, LOC104781077, LOC104781268, LOC104781426, LOC104781469, LOC104781626, LOC104781659, LOC104781884, LOC104782201, LOC104782639, LOC104783087, LOC104783155, LOC104784738, LOC104784801, LOC104784979, LOC104785232, LOC104785431, LOC104785717, LOC104785806, LOC104785880, LOC104785950, LOC104786070, LOC104786824, LOC104786935, LOC104787144, LOC104787711, LOC104790576, LOC104790866, LOC104791352, LOC104791485, LOC104791552, LOC104791677, LOC104791872, LOC104792013, LOC104792041, LOC104792218, LOC104792243, LOC104792360, LOC104792417, LOC104792423, LOC104792493, LOC104792562, LOC104792993, LOC104793060, LOC104793487, LOC104793497, LOC109124493, LOC109124592, LOC109124610, LOC109124774, RPI2